Cytoskeleton in muscle cells - Anopheles coustani
KEGG pathway acos04820
Organism: Anopheles coustani (Eukaryotes > Animals > Insects > Diptera)
The steps and any description are KEGG's general ones. This genome's genes are matched to them by orthology.
Only part of this genome's gene assignments is listed here.
Class: Cellular Processes > Cell motility

Genes:
131269239: AMP deaminase [K01490; EC 3.5.4.6]
Atpalpha (131272893): sodium/potassium-transporting ATPase subunit alpha [K01539; EC 7.2.2.13]
Eno (131262998): enolase 1/2/3 [K01689; EC 4.2.1.11]
DAAM (131271967): dishevelled associated activator of morphogenesis [K04512]
Tsp (131260483): thrombospondin 2/3/4/5 [K04659]
wb (131264141): laminin, alpha 1/2 [K05637]
131272724: actin-1 [K05692]
Vinc (131266377): vinculin [K05700]
mys (131268654): integrin beta 1 [K05719]
alpha-Spec (131263664): spectrin alpha, non-erythrocytic (fodrin) [K06114]
beta-Spec (131259896): spectrin beta chain isoform X1 [K06115]
Col4a1 (131267764): collagen alpha-1(IV) chain [K06237]
Dg (131264872): dystroglycan 1 [K06265]
rhea (131263683): talin [K06271]
mew (131269164): integrin alpha 7 [K06583]
131264159: ankyrin-2 [K09255]
131271816: cysteine and glycine-rich protein [K09377]
zip (131265842): myosin heavy chain 9/10/11/14 [K10352]
cpa (131261817): F-actin-capping protein subunit alpha [K10364]
cpb (131261872): F-actin-capping protein subunit beta [K10365]
tmod (131269252): tropomodulin [K10370]
Tm1 (131260277): tropomyosin 1 [K10373]
wupA (131269542): troponin I, cardiac muscle [K12044]
TpnT (131260438): troponin T, fast skeletal muscle [K12046]
131268799: delta-sarcoglycan [K12563]
Scgbeta (131271706): beta-sarcoglycan [K12566]
MnM (131265361): titin [K12567; EC 2.7.11.1]
131260207: fibulin 1/2 [K17307]
Mhc (131267222): myosin heavy chain 6/7 [K17751]
LBR (131271654): Delta14-sterol reductase (lamin-B receptor) [K19532; EC 1.3.1.70]
131258468: collagen type III alpha [K19720]
Frl (131267620): formic-like protein [K23957]
form3 (131258693): inverted formin-2 [K23958]
Syn1 (131259531): beta-syntrophin [K24064]
Scgalpha (131265368): epsilon-sarcoglycan [K27061]
Tmem43 (131263748): transmembrane protein 43 [K27488]
